BnaA06g03110D targets
Brassica napus, PlantRegMap

Method: promoter motif matches that lie in conserved elements or pass the FunTFBS conservation filter

Targets with a functional binding site (FunTFBS) (50):
BNAC03G59210D, BnaCnng41230D, BnaA02g29870D, BnaC02g45310D, BnaA05g11230D, BnaC03g61310D, BnaC06g23930D, BnaA08g13960D, BnaC02g01400D, BnaC01g05600D, BnaC09g31790D, BnaA03g03960D, BnaA08g15740D, BnaA07g07720D, BnaC02g37250D, BnaC01g36350D, BnaC03g03620D, BnaCnng71830D, BnaC01g15140D, BnaCnng61710D, BnaA09g35830D, BnaC07g46670D, BnaA03g10580D, BnaA02g29210D, BnaC03g78070D,
BnaC06g03500D, BnaA03g55200D, BnaA03g32700D, BnaA07g16380D, BnaC08g43990D, BnaAnng38250D, BnaC09g50300D, BnaC09g12600D, BNAA03G47650D, BnaC03g62810D, BnaA10g29970D, BnaC01g15130D, BnaC03g03330D, BnaA03g02290D, BnaC01g41680D, BnaC03g61320D, BnaA02g15090D, BnaC04g13870D, BnaA04g18680D, BnaA03g20000D, BnaC06g26860D, BnaA02g01720D, BnaC01g41340D, BnaA05g10980D, BnaAnng07250D
